# Degradation of flavonoids - Haloarcula sp. JP-L23
KEGG pathway halj00946
Organism: Haloarcula sp. JP-L23 (Prokaryotes > Archaea > Methanobacteriota > Haloarcula)
Projected from a reference pathway through KEGG orthologs, so not all of it need apply to this organism.
Class: Metabolism > Biosynthesis of other secondary metabolites

Flavonoids are polyphenolic compounds with the C6-C3-C6 skeleton structure. Natural flavonoids, including their O-glycoside and C-glycoside forms, are synthesized as plant secondary metabolites and thus ubiquitously found in foods of plant origin. Because of the potential health benefits of dietary flavonoids, there has been much interest in characterizing the involvement of gut microbiome and identifying key metabolites and their interactions. For example, equol metabolized from soy products is known to have estrogenic activity.

Reactions:
Daidzin => Daidzein. Daidzin + H2O <=> Daidzein + beta-D-Glucose (R13051, EC 3.2.1.21). Catalysed by beta-glucosidase: G9465_07960, G9465_13875.
Genistin => Genistein. Genistin + H2O <=> Genistein + beta-D-Glucose (R13052, EC 3.2.1.21). Catalysed by beta-glucosidase: G9465_07960, G9465_13875.
Isoquercitrin => Quercetin. Isoquercitrin + H2O <=> Quercetin + beta-D-Glucose (R13065, EC 3.2.1.21). Catalysed by beta-glucosidase: G9465_07960, G9465_13875.
Naringenin 7-O-beta-D-glucoside => Naringenin. Naringenin 7-O-beta-D-glucoside + H2O <=> Naringenin + beta-D-Glucose (R13081, EC 3.2.1.21). Catalysed by beta-glucosidase: G9465_07960, G9465_13875.

Compounds on the reference map, across all species:
Oxaloacetate; Quercetin; Naringenin; 4-Hydroxyphenylacetate; Phloretin; Dihydrokaempferol; 3,4-Dihydroxyphenylacetate; Apigenin; Luteolin; Taxifolin; Phloretate; Phloroglucinol; Isoquercitrin; Rutin; Eriodictyol; Kaempferol; Genistein; Naringenin 7-O-beta-D-glucoside; Genistin; Naringin; Daidzein; Daidzin; 3,4-Dihydroxyphenylpropanoate; Puerarin; 4-Hydroxycinnamoylmethane; Equol; Dihydrogenistein; Alphitonin; Maesopsin; (R)-Dihydrodaidzein; (S)-Dihydrodaidzein; (3S,4R)-Tetrahydrodaidzein; O-Desmethylangolensin; 6'-Hydroxy-O-desmethylangolensin; 3-Hydroxyphloretin; 5,7,8-Trihydroxy-2-(4-hydroxyphenyl)-2,3-dihydro-4H-chromen-4-one; (2E,4E)-2,4-Dihydroxy-4-[6-(4-hydroxyphenyl)-2,4-dioxodihydro-2H-pyran-3(4H)-ylidene]but-2-enoate; 5-(4-Hydroxyphenyl)-3-oxovalero-delta-lactone; 5-Hydroxy-5-(4-hydroxyphenyl)-3-oxopentanoate; 4-Hydroxy-4-(4-hydroxyphenyl)-butan-2-one

Related pathways:
Citrate cycle (TCA cycle)
